Coenzyme A biosynthesis in Desulfofustis glycolicus DSM 9705

Class: Cofactor biosynthesis. Proteins placed by automatic annotation (unreviewed entries).

Sub-pathway: CoA from (R)-pantothenate
Step 1 of 5: pantothenate kinase (EC 2.7.1.33). Genes: coaX (SAMN02745124_01082, A0A1M5U983)
  (R)-pantothenate + ATP = (R)-4'-phosphopantothenate + ADP + H(+) [RHEA:16373]
Step 3 of 5: phosphopantothenoylcysteine decarboxylase (EC 4.1.1.36); phosphopantothenate--cysteine ligase (CTP) (EC 6.3.2.5). Genes: coaBC (SAMN02745124_02521, A0A1M5WU82)
  N-[(R)-4-phosphopantothenoyl]-L-cysteine + H(+) = (R)-4'-phosphopantetheine + CO2 [RHEA:16793]
  (R)-4'-phosphopantothenate + L-cysteine + CTP = N-[(R)-4-phosphopantothenoyl]-L-cysteine + CMP + diphosphate + H(+) [RHEA:19397]
Step 4 of 5: pantetheine-phosphate adenylyltransferase (EC 2.7.7.3). Genes: coaD (SAMN02745124_01892, A0A1M5VTW3)
  (R)-4'-phosphopantetheine + ATP + H(+) = 3'-dephospho-CoA + diphosphate [RHEA:19801]
Step 5 of 5: dephospho-CoA kinase (EC 2.7.1.24). Genes: coaE (SAMN02745124_02104, A0A1M5W6G2)
  3'-dephospho-CoA + ATP = ADP + CoA + H(+) [RHEA:18245]
